Phospholipid biosynthesis in Catellatospora IY07-71

Genome GCF_018326265.1 (Actinomycetota); 5 of 8 orthologous groups present.

- PlsC, 1-acyl-sn-glycerol-3-phosphate acyltransferase (COG0204; EC 2.3.1.51): CS0771_RS00390 (WP_203755672.1, 230 aa), CS0771_RS04305 (WP_212839870.1, 290 aa), CS0771_RS07775 (WP_212840391.1, 305 aa), CS0771_RS10480 (WP_212840802.1, 273 aa), CS0771_RS11645 (WP_212840994.1, 253 aa), CS0771_RS13925 (WP_212841356.1, 243 aa), CS0771_RS14710 (WP_244870795.1, 222 aa), CS0771_RS32775 (WP_212844610.1, 256 aa), CS0771_RS34885 (WP_212844967.1, 221 aa), CS0771_RS36845 (WP_203740867.1, 227 aa)
  a 1-acyl-sn-glycero-3-phosphate + an acyl-CoA = a 1,2-diacyl-sn-glycero-3-phosphate + CoA
- Cls, Phosphatidylserine/phosphatidylglycerophosphate/cardiolipin synthase (COG1502; EC 2.7.8.8): CS0771_RS31055 (WP_212844311.1, 521 aa)
  a CDP-1,2-diacyl-sn-glycerol + L-serine = a 1,2-diacyl-sn-glycero-3-phospho-L-serine + CMP + H(+)
- Psd, Phosphatidylserine decarboxylase (COG0688; EC 4.1.1.65): CS0771_RS03075 (WP_212839697.1, 418 aa)
  a 1,2-diacyl-sn-glycero-3-phospho-L-serine + H(+) = a 1,2-diacyl-sn-glycero-3-phosphoethanolamine + CO2
- PgsA, Phosphatidylglycerophosphate synthase (COG0558; EC 2.7.8.5): CS0771_RS05885 (WP_212840111.1, 234 aa), CS0771_RS08690 (WP_212840534.1, 311 aa), CS0771_RS12310 (WP_212841093.1, 193 aa), CS0771_RS18120 (WP_212842087.1, 206 aa), CS0771_RS33390 (WP_239126299.1, 207 aa), CS0771_RS37390 (WP_212845345.1, 269 aa)
  a CDP-1,2-diacyl-sn-glycerol + sn-glycerol 3-phosphate = a 1,2-diacyl-sn-glycero-3-phospho-(1'-sn-glycero-3'-phosphate) + CMP + H(+)
- PgpB, Membrane-associated phospholipid phosphatase (COG0671; EC 3.1.3.27): CS0771_RS26275 (WP_212843487.1, 279 aa), CS0771_RS33345 (WP_212844705.1, 216 aa)
  a 1,2-diacyl-sn-glycero-3-phospho-(1'-sn-glycero-3'-phosphate) + H2O = a 1,2-diacyl-sn-glycero-3-phospho-(1'-sn-glycerol) + phosphate
Not found in this genome: PlsB (COG2937), CdsA (COG0575), PgpA (COG1267)
